L-histidine degradation into L-glutamate in Oreochromis niloticus

Class: Amino-acid degradation. Proteins placed by automatic annotation (unreviewed entries).

Sub-pathway: N-formimidoyl-L-glutamate from L-histidine
Step 1 of 3: histidine ammonia-lyase (EC 4.3.1.3). Genes: hal (I3JPJ9)
  L-histidine = trans-urocanate + NH4(+) [RHEA:21232]
Step 2 of 3: urocanate hydratase (EC 4.2.1.49). Genes: uroc1 (I3KS62)
  4-imidazolone-5-propanoate = trans-urocanate + H2O [RHEA:13101]
Step 3 of 3: imidazolonepropionase (EC 3.5.2.7). Genes: amdhd1 (I3KMY6)
  4-imidazolone-5-propanoate + H2O = N-formimidoyl-L-glutamate [RHEA:23660]

Not placed at a step:
Other members. Genes: ftcd (I3JSE9), uroc1 (A0A669D900)
